Organism: Wenzhouxiangella marina KCTC 42284, genome GCF_001187785.1 (Gammaproteobacteria); 8 of 12 orthologous groups of one pathway present.

- ribA, GTP cyclohydrolase II (COG0807; EC 3.5.4.25): WM2015_RS11320 (WP_049726151.1, 375 aa), WM2015_RS14860 (WP_245609783.1, 378 aa)
  GTP + 4 H2O = 2,5-diamino-6-hydroxy-4-(5-phosphoribosylamino)-pyrimidine + formate + 2 phosphate + 3 H(+)
- ArfB, 2-amino-5-formylamino-6-ribosylaminopyrimidin-4-one 5'-monophosphate deformylase (COG1402; EC 3.5.1.102): WM2015_RS14865 (WP_049726798.1, 262 aa), WM2015_RS15105 (WP_049726842.1, 247 aa)
  2-amino-5-formylamino-6-(5-phospho-D-ribosylamino)pyrimidin-4(3H)-one + H2O = 2,5-diamino-6-(1-D-ribosylamino)pyrimidin-4(3H)-one 5'-phosphate + formate + H(+)
- RibD1, Diaminohydroxyphosphoribosylaminopyrimidine deaminase (COG0117; EC 3.5.4.26): WM2015_RS11330 (WP_245609759.1, 362 aa)
  2,5-diamino-6-hydroxy-4-(5-phosphoribosylamino)-pyrimidine + H2O + H(+) = 5-amino-6-(5-phospho-D-ribosylamino)uracil + NH4(+)
- RibD2, 5-amino-6-(5-phosphoribosylamino)uracil reductase (COG1985; EC 1.1.1.193): WM2015_RS11330 (WP_245609759.1, 362 aa), WM2015_RS14855 (WP_156201282.1, 292 aa)
  5-amino-6-(5-phospho-D-ribitylamino)uracil + NADP(+) = 5-amino-6-(5-phospho-D-ribosylamino)uracil + NADPH + H(+)
- RibB, 3,4-dihydroxy-2-butanone 4-phosphate synthase (COG0108; EC 4.1.99.12): WM2015_RS11320 (WP_049726151.1, 375 aa), WM2015_RS14860 (WP_245609783.1, 378 aa)
  D-ribulose 5-phosphate = (2S)-2-hydroxy-3-oxobutyl phosphate + formate + H(+)
- RibE, 6,7-dimethyl-8-ribityllumazine synthase (COG0054; EC 2.5.1.78): WM2015_RS11315 (WP_049726150.1, 158 aa)
  (2S)-2-hydroxy-3-oxobutyl phosphate + 5-amino-6-(D-ribitylamino)uracil = 6,7-dimethyl-8-(1-D-ribityl)lumazine + phosphate + 2 H2O + H(+)
- RibC, Riboflavin synthase (COG0307; EC 2.5.1.9): WM2015_RS11325 (WP_049726152.1, 199 aa)
  2 6,7-dimethyl-8-(1-D-ribityl)lumazine + H(+) = 5-amino-6-(D-ribitylamino)uracil + riboflavin
- RibF1, FAD synthase (COG0196; EC 2.7.7.2): WM2015_RS11750 (WP_049726225.1, 305 aa)
  FMN + ATP + H(+) = FAD + diphosphate
Not found in this genome: gch3 (COG2429), RibCA (COG1731), RifK (COG1339), RibL (COG0615)

Pathway or system: Riboflavin/FAD biosynthesis.
